Organism: Candidatus Providencia siddallii. Proteins placed by automatic annotation (unreviewed entries).

Sub-pathway: protein N(6)-(lipoyl)lysine from octanoyl-[acyl-carrier-protein]
Step 1 of 2: lipoyl(octanoyl) transferase (EC 2.3.1.181). Genes: lipB (SOFFGTOCOR_0547, A0A0M6W7Y7)
  octanoyl-[ACP] + L-lysyl-[protein] = N(6)-octanoyl-L-lysyl-[protein] + holo-[ACP] + H(+) [RHEA:17665]
Step 2 of 2: lipoyl synthase (EC 2.8.1.8). Genes: lipA (SOFFGTOCOR_0546, A0A0M6W976)
  [[Fe-S] cluster scaffold protein carrying a second [4Fe-4S](2+) cluster] + N(6)-octanoyl-L-lysyl-[protein] + 2 oxidized [2Fe-2S]-[ferredoxin] + 2 S-adenosyl-L-methionine + 4 H(+) = [[Fe-S] cluster scaffold protein] + N(6)-[(R)-dihydrolipoyl]-L-lysyl-[protein] + 4 Fe(3+) + 2 hydrogen sulfide + 2 5'-deoxyadenosine + 2 L-methionine + 2 reduced [2Fe-2S]-[ferredoxin] [RHEA:16585]

Pathway: protein lipoylation via endogenous pathway (protein modification) in Candidatus Providencia siddallii.
